Organism: Carica papaya
Source: MapMan bin assignment (PLAZA 5.0)

Genes assigned to this bin (1):
- Cpa.g.sc126.35

MapMan bin: Protein biosynthesis > ribosome biogenesis > small ribosomal subunit (SSU) > SSU proteome > component RPS3
Identifier: 17.1.3.1.3
Parent bin: Protein biosynthesis > ribosome biogenesis > small ribosomal subunit (SSU) > SSU proteome
